A KEGG organism pathway
Organism: Brettanomyces bruxellensis (Eukaryotes > Fungi > Ascomycetes > Pichiomycetes)
Derived from the reference map by orthology, which does not show that the pathway is active here.

[Reactions]
O-1-Alk-1-enyl-2-acyl-sn-glycero-3-phosphoethanolamine => 1-(1-Alkenyl)-sn-glycero-3-phosphoethanolamine. O-1-Alk-1-enyl-2-acyl-sn-glycero-3-phosphoethanolamine + H2O <=> 1-(1-Alkenyl)-sn-glycero-3-phosphoethanolamine + Carboxylate (R07379, EC 3.1.1.4). Catalysed by TAG lipase / steryl ester hydrolase / phospholipase A2 / LPA acyltransferase: BRETT_000480.
O-1-Alk-1-enyl-2-acyl-sn-glycero-3-phosphoethanolamine <=> 1-Alkenyl-2-acylglycerol. O-1-Alk-1-enyl-2-acyl-sn-glycero-3-phosphoethanolamine + CMP <=> 1-Alkenyl-2-acylglycerol + CDP-ethanolamine (R07384, EC 2.7.8.1). Catalysed by ethanolaminephosphotransferase: BRETT_002826.
O-1-Alk-1-enyl-2-acyl-sn-glycero-3-phosphoethanolamine => 2-Acyl-1-(1-alkenyl)-sn-glycero-3-phosphate. O-1-Alk-1-enyl-2-acyl-sn-glycero-3-phosphoethanolamine + H2O <=> 2-Acyl-1-(1-alkenyl)-sn-glycero-3-phosphate + Ethanolamine (R07385, EC 3.1.4.4). Catalysed by phospholipase D1/2: BRETT_001144.
2-Acetyl-1-alkyl-sn-glycero-3-phosphocholine => 1-Organyl-2-lyso-sn-glycero-3-phosphocholine. 2-Acetyl-1-alkyl-sn-glycero-3-phosphocholine + H2O <=> 1-Organyl-2-lyso-sn-glycero-3-phosphocholine + Acetate (R04452, EC 3.1.1.47). Catalysed by platelet-activating factor acetylhydrolase IB subunit alpha: BRETT_002585.
1-Organyl-2-lyso-sn-glycero-3-phosphocholine => 2-Acetyl-1-alkyl-sn-glycero-3-phosphocholine. Acetyl-CoA + 1-Organyl-2-lyso-sn-glycero-3-phosphocholine <=> CoA + 2-Acetyl-1-alkyl-sn-glycero-3-phosphocholine (R03437, EC 2.3.1.67). Catalysed by lysophospholipid acyltransferase: BRETT_003436.
1-Radyl-2-acyl-sn-glycero-3-phosphocholine => 1-Organyl-2-lyso-sn-glycero-3-phosphocholine. 1-Radyl-2-acyl-sn-glycero-3-phosphocholine + H2O <=> 1-Organyl-2-lyso-sn-glycero-3-phosphocholine + Carboxylate (R07387, EC 3.1.1.4). Catalysed by TAG lipase / steryl ester hydrolase / phospholipase A2 / LPA acyltransferase: BRETT_000480.
1-Alkyl-2-acylglycerol => 1-Alkyl-2-acylglycerophosphoethanolamine. CDP-ethanolamine + 1-Alkyl-2-acylglycerol <=> CMP + 1-Alkyl-2-acylglycerophosphoethanolamine (R06364, EC 2.7.8.1). Catalysed by ethanolaminephosphotransferase: BRETT_002826.
O-Alkylglycerone phosphate => 1-Alkyl-sn-glycero-3-phosphate. 1-Alkyl-sn-glycero-3-phosphate + NADP+ <=> O-Alkylglycerone phosphate + NADPH + H+ (R04360, EC 1.1.1.101). Catalysed by 1-acylglycerone phosphate reductase: BRETT_003534.

Name of this pathway: Ether lipid metabolism - Brettanomyces bruxellensis
KEGG pathway bbrx00565
Class: Metabolism > Lipid metabolism
